Pathway: Allograft rejection - Macaca mulatta (rhesus monkey)
KEGG pathway mcc05330
Organism: Macaca mulatta (rhesus monkey) (Eukaryotes > Animals > Mammals > Primates)
Projected from a reference pathway through KEGG orthologs, so not all of it need apply to this organism.
Class: Human Diseases > Immune disease

Allograft rejection is the consequence of the recipient's alloimmune response to nonself antigens expressed by donor tissues. After transplantation of organ allografts, there are two pathways of antigen presentation. In the direct pathway, recipient T cells react to intact allogeneic MHC molecules expressed on the surface of donor cells. This pathway would activate host CD4 or CD8 T cells. In contrast, donor MHC molecules (and all other proteins) shed from the graft can be taken up by host APCs and presented to recipient T cells in the context of self-MHC molecules - the indirect pathway. Such presentation activates predominantly CD4 T cells. A direct cytotoxic T-cell attack on graft cells can be made only by T cells that recognize the graft MHC molecules directly. Nontheless, T cells with indirect allospecificity can contribute to graft rejection by activating macrophages, which cause tissue injury and fibrosis, and are also likely to be important in the development of an alloantibody response to graft.

Interactions and regulation (reference wiring, genes placed by orthology)
* Key: -> activation, -| inhibition, => induced expression, =| repressed expression, --- binding, -+- dissociation, ..> indirect effect, -/- lost interaction, ... state change.
* MAMU-F group (MAMU-F, MAMU-A, MAMU-E, MAMU-A3, MAMU-AG, 694372 [MHC1], 723473 [MHC1], 714964 [MHC1], 719702 [MHC1], 719250 [MHC1], 106995452 [MHC1], 100426197 [MHC1], 100424348 [MHC1], 106996676 [MHC1], 106996627 [MHC1], 114676051 [MHC1], 106997893 [MHC1], 114677644 [MHC1], 720132 [MHC1]) -> 710149 [TRAV] group (710149 [TRAV], 698785 [TRBV], 696306 [TRBV], 697904 [TRBV], 703029 [TRBV])
* CD80/CD86 -> CD28
* FASLG -> FAS
* MAMU-DRB1 group (MAMU-DRB1, MAMU-DMA, MAMU-DPB, MAMU-DOA, MAMU-DPA, MAMU-DOB, MAMU-DRA, MAMU-DQA1, MAMU-DQB1, MAMU-DMB, MAMU-DRB5, 100428435 [MHC2], 114669810 [MHC2], 114675357 [MHC2], 106997902 [MHC2]) -> 710149 [TRAV] group
* CD40LG -> CD40
* 721002 [IGH] group (721002 [IGH], 106999628 [IGH], 114675805 [IGH], 720935 [IGH], 720985 [IGH], 714419 [IGH], 721083 [IGH], 722278 [IGH], 106996003 [IGH], 720452 [IGH], 720904 [IGH], 114679736 [IGH]) --- MAMU-A group (MAMU-F, MAMU-A, MAMU-E, MAMU-A3, MAMU-AG, 694372 [MHC1], 723473 [MHC1], 714964 [MHC1], 719702 [MHC1], 719250 [MHC1], 106995452 [MHC1], 100426197 [MHC1], 100424348 [MHC1], 106996676 [MHC1], 106996627 [MHC1], 114676051 [MHC1], 106997893 [MHC1], 114677644 [MHC1], 720132 [MHC1], MAMU-DRB1, MAMU-DMA, MAMU-DPB, MAMU-DOA, MAMU-DPA, MAMU-DOB, MAMU-DRA, MAMU-DQA1, MAMU-DQB1, MAMU-DMB, MAMU-DRB5, 100428435 [MHC2], 114669810 [MHC2], 114675357 [MHC2], 106997902 [MHC2])

Genes
* 694372: class I histocompatibility antigen, Gogo-B*0103 alpha chain-like isoform X1 [K06751]
* MAMU-F (709076): mamu class I histocompatibility antigen, alpha chain F precursor [K06751]
* MAMU-A (711832): major histocompatibility complex, class I, A isoform X1 [K06751]
* 723473: patr class I histocompatibility antigen, B-1 alpha chain-like precursor [K06751]
* MAMU-E (711532): major histocompatibility complex, class I, E precursor [K06751]
* MAMU-A3 (699243): major histocompatibility complex, class I, A isoform X1 [K06751]
* 714964: LOW QUALITY PROTEIN: HLA class I histocompatibility antigen, B-67 alpha chain-like [K06751]
* 719702: HLA class I histocompatibility antigen, B-46 alpha chain-like precursor [K06751]
* MAMU-AG (100187576): major histocompatibility complex, class I, AG precursor [K06751]
* 719250: HLA class I histocompatibility antigen, B-14 alpha chain isoform X7 [K06751]
* 106995452: saoe class I histocompatibility antigen, A alpha chain-like isoform X1 [K06751]
* 100426197: class I histocompatibility antigen, Gogo-B*0101 alpha chain-like isoform X1 [K06751]
* 100424348: HLA class I histocompatibility antigen, B-14 alpha chain isoform X1 [K06751]
* 106996676: LOW QUALITY PROTEIN: HLA class I histocompatibility antigen, B-46 alpha chain-like [K06751]
* 106996627: HLA class I histocompatibility antigen, B-15 alpha chain-like isoform X1 [K06751]
* 114676051: LOW QUALITY PROTEIN: HLA class I histocompatibility antigen, B-14 alpha chain-like [K06751]
* 106997893: HLA class I histocompatibility antigen, B-15 alpha chain-like isoform X1 [K06751]
* 114677644: LOW QUALITY PROTEIN: class I histocompatibility antigen, Gogo-B*0103 alpha chain-like [K06751]
* 720132: HLA class I histocompatibility antigen, B-38 alpha chain-like [K06751]
* 710149: T cell receptor alpha chain V region [K10784]
* 698785: T-cell receptor beta chain V region [K10785]
* 696306: T-cell receptor beta chain V region [K10785]
* 697904: T-cell receptor beta chain V region [K10785]
* 703029: T-cell receptor beta chain V region [K10785]
* CD80 (732518): T-lymphocyte activation antigen CD80 precursor [K05412]
* CD86 (714390): T-lymphocyte activation antigen CD86 precursor [K05413]
* CD28 (705313): T-cell-specific surface glycoprotein CD28 precursor [K06470]
* IL12A (703205): interleukin-12 subunit alpha [K05406]
* IL12B (694747): interleukin-12 subunit beta precursor [K05425]
* FASLG (574159): tumor necrosis factor ligand superfamily member 6 [K04389]
* FAS (574332): tumor necrosis factor receptor superfamily member 6 precursor [K04390]
* PRF1 (710241): perforin-1 [K07818]
* GZMB (716518): granzyme B [K01353; EC 3.4.21.79]
* MAMU-DRB1 (692100): major histocompatibility complex, class II, DR beta 1 precursor [K06752]
* MAMU-DMA (717870): major histocompatibility complex, class II, DM alpha precursor [K06752]
* MAMU-DPB (717969): major histocompatibility complex, class II, DP beta [K06752]
* MAMU-DOA (717947): major histocompatibility complex, class II, DO alpha precursor [K06752]
* MAMU-DPA (717992): major histocompatibility complex, class II, DP alpha [K06752]
* MAMU-DOB (717702): major histocompatibility complex, class II, DO beta precursor [K06752]
* MAMU-DRA (100187587): mamu class II histocompatibility antigen, DR alpha chain precursor [K06752]
* MAMU-DQA1 (720582): major histocompatibility complex, class II, DQ alpha 1 precursor [K06752]
* MAMU-DQB1 (716823): major histocompatibility complex, class II, DQ beta 1 precursor [K06752]
* MAMU-DMB (100429857): major histocompatibility complex, class II, DM beta precursor [K06752]
* MAMU-DRB5 (100428228): LOW QUALITY PROTEIN: MHC class II antigen, Mamu-DRB5 [K06752]
* 100428435: HLA class II histocompatibility antigen, DRB1-3 chain [K06752]
* 114669810: HLA class II histocompatibility antigen, DP alpha 1 chain [K06752]
* 114675357: HLA class II histocompatibility antigen, DP beta 1 chain-like [K06752]
* 106997902: DLA class II histocompatibility antigen, DR-1 beta chain-like isoform X1 [K06752]
* IL2 (708017): interleukin-2 precursor [K05429]
* CD40LG (574160): CD40 ligand [K03161]
* CD40 (707749): tumor necrosis factor receptor superfamily member 5 precursor [K03160]
* IFNG (574282): interferon gamma precursor [K04687]
* TNF (715467): tumor necrosis factor [K03156]
* IL4 (574281): interleukin-4 precursor [K05430]
* IL5 (710622): interleukin-5 precursor [K05428]
* IL10 (694931): interleukin-10 precursor [K05443]
* 721002: immunoglobulin heavy chain [K06856]
* 106999628: immunoglobulin heavy chain [K06856]
* 114675805: immunoglobulin heavy chain [K06856]
* 720935: immunoglobulin heavy chain [K06856]
* 720985: immunoglobulin heavy chain [K06856]
* 714419: immunoglobulin heavy chain [K06856]
* 721083: immunoglobulin heavy chain [K06856]
* 722278: immunoglobulin heavy chain [K06856]
* 106996003: immunoglobulin heavy chain [K06856]
* 720452: immunoglobulin heavy chain [K06856]
* 720904: immunoglobulin heavy chain [K06856]
* 114679736: immunoglobulin heavy chain [K06856]

Compounds on the reference map, across all species
Nitric oxide

Related pathways
* Apoptosis; Cell adhesion molecules; Complement and coagulation cascades; Antigen processing and presentation; T cell receptor signaling pathway; B cell receptor signaling pathway

References
* Arakelov A and Lakkis FG. The alloimmune response and effector mechanisms of allograft rejection. Semin Nephrol 20:95-102 (2000)
* Le Moine A et al. Multiple pathways to allograft rejection. Transplantation 73:1373-81 (2002) doi:10.1097/00007890-200205150-00001
* Trivedi HL. Immunobiology of rejection and adaptation. Transplant Proc 39:647-52 (2007) doi:10.1016/j.transproceed.2007.01.047
* Pietra BA. Transplantation immunology 2003: simplified approach. Pediatr Clin North Am 50:1233-59 (2003) doi:10.1016/S0031-3955(03)00119-6
* Oka T and Yoshimura N. Immunosuppression in organ transplantation. Jpn J Pharmacol 71:89-100 (1996) PMID:8835634
* Sayegh MH. Why do we reject a graft? Role of indirect allorecognition in graft rejection. Kidney Int 56:1967-79 (1999) doi:10.1046/j.1523-1755.1999.00751.x
* Benichou G. Direct and indirect antigen recognition: the pathways to allograft immune rejection. Front Biosci 4:D476-80 (1999) doi:10.2741/benichou
* Turvey SE and Wood KJ. Immunobiology of solid organ transplantation. Int Surg 84:279-90 (1999)
* Janeway CA et al. Immunobiology 6th edition Garland Science Publishing (2005)
* Game DS and Lechler RI. Pathways of allorecognition: implications for transplantation tolerance. Transpl Immunol 10:101-8 (2002) doi:10.1016/S0966-3274(02)00055-2
* Lechler RI et al. The complementary roles of deletion and regulation in transplantation tolerance. Nat Rev Immunol 3:147-58 (2003) doi:10.1038/nri1002
